Organism: Trochodendron aralioides
Source: MapMan bin assignment (PLAZA 5.0)

Aminodeoxychorismate synthase (1):
TAR626G1809

Aminodeoxychorismate lyase (2):
TAR627G0600, TAR626G0041

MapMan bin: Coenzyme metabolism > tetrahydrofolate metabolism > p-aminobenzoate biosynthesis
Identifier: 7.5.1
Parent bin: Coenzyme metabolism > tetrahydrofolate metabolism
Child terms with annotated genes: Coenzyme metabolism > tetrahydrofolate metabolism > p-aminobenzoate biosynthesis > aminodeoxychorismate synthase (1); Coenzyme metabolism > tetrahydrofolate metabolism > p-aminobenzoate biosynthesis > aminodeoxychorismate lyase (2)
